Organism: Pantherophis guttatus. Proteins placed by automatic annotation (unreviewed entries).

Sub-pathway: D-glyceraldehyde 3-phosphate and beta-D-fructose 6-phosphate from D-ribose 5-phosphate and D-xylulose 5-phosphate (non-oxidative stage)
Step 2 of 3: transaldolase (EC 2.2.1.2). Genes: TALDO1 (A0A6P9BNY5)
  D-sedoheptulose 7-phosphate + D-glyceraldehyde 3-phosphate = D-erythrose 4-phosphate + beta-D-fructose 6-phosphate [RHEA:17053]

Sub-pathway: D-ribulose 5-phosphate from D-glucose 6-phosphate (oxidative stage)
Step 1 of 3: glucose-6-phosphate dehydrogenase (NADP(+)) (EC 1.1.1.49); glucose-6-phosphate dehydrogenase [NAD(P)(+)] (EC 1.1.1.363). Genes: G6PD (A0A6P9DDA9)
  D-glucose 6-phosphate + NADP(+) = 6-phospho-D-glucono-1,5-lactone + NADPH + H(+) [RHEA:15841]
Step 2 of 3: 6-phosphogluconolactonase (EC 3.1.1.31). Genes: PGLS (A0A6P9BYP8)
  6-phospho-D-glucono-1,5-lactone + H2O = 6-phospho-D-gluconate + H(+) [RHEA:12556]
Step 3 of 3: phosphogluconate dehydrogenase (NADP(+)-dependent, decarboxylating) (EC 1.1.1.44). Genes: PGD (A0A6P9DUD0)
  6-phospho-D-gluconate + NADP(+) = D-ribulose 5-phosphate + CO2 + NADPH [RHEA:10116]

Not placed at a step:
Other members. Genes: RPIA (A0A6P9BL61), H6PD (A0A6P9DUF3)

Pathway: pentose phosphate pathway (carbohydrate degradation) in Pantherophis guttatus.
